Organism: Anaerosphaera multitolerans. Proteins placed by automatic annotation (unreviewed entries).

Sub-pathway: L-homoserine from L-aspartate
Step 1 of 3: aspartate kinase (EC 2.7.2.4). Genes: EF514_07650 (A0A437S5Z5), EF514_03885 (A0A437S7I2)
  L-aspartate + ATP = 4-phospho-L-aspartate + ADP [RHEA:23776]
Step 2 of 3: aspartate-semialdehyde dehydrogenase (EC 1.2.1.11). Genes: asd (EF514_09220, A0A437S5B5)
  L-aspartate 4-semialdehyde + phosphate + NADP(+) = 4-phospho-L-aspartate + NADPH + H(+) [RHEA:24284]
Step 3 of 3: homoserine dehydrogenase (EC 1.1.1.3). Genes: EF514_09200 (A0A437S4Z7)
  L-homoserine + NADP(+) = L-aspartate 4-semialdehyde + NADPH + H(+) [RHEA:15761]

Sub-pathway: O-acetyl-L-homoserine from L-homoserine
Step 1 of 1: homoserine O-acetyltransferase (EC 2.3.1.31). Genes: metA (EF514_05875, A0A437S739)
  L-homoserine + acetyl-CoA = O-acetyl-L-homoserine + CoA [RHEA:13701]

Pathway: L-methionine biosynthesis via de novo pathway (amino-acid biosynthesis) in Anaerosphaera multitolerans.
